L-lysine biosynthesis via DAP pathway in Streptohalobacillus salinus

Class: Amino-acid biosynthesis. Proteins placed by automatic annotation (unreviewed entries).

Sub-pathway: (S)-tetrahydrodipicolinate from L-aspartate
Step 1 of 4: aspartate kinase (EC 2.7.2.4). Genes: DES38_10262 (A0A2V3WGH3), DES38_104111 (A0A2V3WSI0)
  L-aspartate + ATP = 4-phospho-L-aspartate + ADP [RHEA:23776]
Step 2 of 4: aspartate-semialdehyde dehydrogenase (EC 1.2.1.11). Genes: asd (DES38_10263, A0A2V3WU48)
  L-aspartate 4-semialdehyde + phosphate + NADP(+) = 4-phospho-L-aspartate + NADPH + H(+) [RHEA:24284]
Step 3 of 4: 4-hydroxy-tetrahydrodipicolinate synthase (EC 4.3.3.7). Genes: dapA (DES38_104259, A0A2V3WBI9)
  L-aspartate 4-semialdehyde + pyruvate = (2S,4S)-4-hydroxy-2,3,4,5-tetrahydrodipicolinate + H2O + H(+) [RHEA:34171]
Step 4 of 4: 4-hydroxy-tetrahydrodipicolinate reductase (EC 1.17.1.8). Genes: dapB (DES38_104169, A0A2V3WE12)
  (S)-2,3,4,5-tetrahydrodipicolinate + NAD(+) + H2O = (2S,4S)-4-hydroxy-2,3,4,5-tetrahydrodipicolinate + NADH + H(+) [RHEA:35323]
  (S)-2,3,4,5-tetrahydrodipicolinate + NADP(+) + H2O = (2S,4S)-4-hydroxy-2,3,4,5-tetrahydrodipicolinate + NADPH + H(+) [RHEA:35331]

Sub-pathway: LL-2,6-diaminopimelate from (S)-tetrahydrodipicolinate (acetylase route)
Step 1 of 3: tetrahydrodipicolinate N-acetyltransferase (EC 2.3.1.89). Genes: dapH (DES38_102232, A0A2V3WJC3)
  (S)-2,3,4,5-tetrahydrodipicolinate + acetyl-CoA + H2O = L-2-acetamido-6-oxoheptanedioate + CoA [RHEA:13085]

Sub-pathway: DL-2,6-diaminopimelate from LL-2,6-diaminopimelate
Step 1 of 1: diaminopimelate epimerase (EC 5.1.1.7). Genes: dapF (DES38_10514, A0A2V3WGN3)
  (2S,6S)-2,6-diaminopimelate = meso-2,6-diaminopimelate [RHEA:15393]

Sub-pathway: L-lysine from DL-2,6-diaminopimelate
Step 1 of 1: diaminopimelate decarboxylase (EC 4.1.1.20). Genes: lysA (DES38_104130, A0A2V3WEY8)
  meso-2,6-diaminopimelate + H(+) = L-lysine + CO2 [RHEA:15101]
